two-component alkanesulfonate monooxygenase

Organism: Escherichia coli Nissle 1917
Source: ECOL316435-WGSCyc 22.0 (computationally predicted pathway/genome database)

Identifier: ALKANEMONOX-PWY
Synonyms: alkanesulfonate monooxygenase two-component system; alkanesulfonate monooxygenase
Pathway class: Sulfur Compounds Metabolism
Evidence: computational

Reactions in order:
1. FMN + NADPH + 2 H+ => FMNH2 + NADP+ (EC 1.5.1.38; RXN-12444)
   enzyme: FMN reductase, encoded by GNBM-2018
   enzyme: NAD(P)H-flavin oxidoreductase, encoded by GNBM-4458
   follows step 2
2. an alkylsulfonate + FMNH2 + oxygen => an aldehyde + sulfite + H2O + FMN + 2 H+ (EC 1.14.14.5; RXN0-280)
   enzyme: Alkanesulfonate monooxygenase, encoded by GNBM-2016

Genes (4): GNBM-2018, GNBM-4458, GNBM-2016, GNBM-3653
